AMP biosynthesis via salvage pathway in Faecalibacillus faecis

Class: Purine metabolism. Proteins placed by automatic annotation (unreviewed entries).

Sub-pathway: AMP from ADP
Step 1 of 1: adenylate kinase (EC 2.7.4.3). Genes: adk (C7U55_05495, A0A2T3G0P0)
  AMP + ATP = 2 ADP [RHEA:12973]

Sub-pathway: AMP from adenine
Step 1 of 1: adenine phosphoribosyltransferase (EC 2.4.2.7). Genes: apt (C7U55_05055, A0A2T3G0C3)
  AMP + diphosphate = 5-phospho-alpha-D-ribose 1-diphosphate + adenine [RHEA:16609]
